One subsystem of AGORA2 Lachnospiraceae nov ERR1022389, a genome-scale metabolic model of Lachnospiraceae nov ERR1022389, version 2.01: 9 reactions and 19 genes.
Reactions are grouped by the subsystem they have in other AGORA2 strains.

reaction | equation | compartment | EC | gene rule | PMID
Oxaloacetate synthase, reversible | Citrate + Coenzyme A + proton <=> Acetyl-CoA + Water + Oxaloacetate | cytoplasm | 2.3.3.1, 2.3.3.3, 4.1.3.7 | ERR1022389.contigs.RAST.CDS.4117 | -
phosphoenolpyruvate carboxykinase | ATP + Oxaloacetate <=> ADP + Carbon dioxide + Phosphoenolpyruvate | cytoplasm | 4.1.1.49 | ERR1022389.contigs.RAST.CDS.3915 | -
fumarate reductase | Fumarate + Menaquinol 8 => Menaquinone 8 + Succinate | cytoplasm | 1.3.99.1 | unknown genes and (ERR1022389.contigs.RAST.CDS.3746 or ERR1022389.contigs.RAST.CDS.1967 or ERR1022389.contigs.RAST.CDS.1769 or ERR1022389.contigs.RAST.CDS.3252 or ERR1022389.contigs.RAST.CDS.1674 or ERR1022389.contigs.RAST.CDS.1269 or ERR1022389.contigs.RAST.CDS.914 or ERR1022389.contigs.RAST.CDS.220 or ERR1022389.contigs.RAST.CDS.1873 or ERR1022389.contigs.RAST.CDS.833 or ERR1022389.contigs.RAST.CDS.1477 or ERR1022389.contigs.RAST.CDS.1973 or ERR1022389.contigs.RAST.CDS.2590) and unknown gene | -
succinate dehydrogenase | Flavin adenine dinucleotide oxidized + Succinate <=> Flavin adenine dinucleotide reduced + Fumarate | cytoplasm | 1.3.5.2 | ERR1022389.contigs.RAST.CDS.3252 or ERR1022389.contigs.RAST.CDS.3746 or ERR1022389.contigs.RAST.CDS.1967 or ERR1022389.contigs.RAST.CDS.1769 or ERR1022389.contigs.RAST.CDS.914 or ERR1022389.contigs.RAST.CDS.1269 or ERR1022389.contigs.RAST.CDS.1674 or ERR1022389.contigs.RAST.CDS.1477 or ERR1022389.contigs.RAST.CDS.833 or ERR1022389.contigs.RAST.CDS.1873 or ERR1022389.contigs.RAST.CDS.220 or ERR1022389.contigs.RAST.CDS.2590 or ERR1022389.contigs.RAST.CDS.1973 | -
fumarate reductase | 2-Demethylmenaquinol 8 + Fumarate => 2-Demethylmenaquinone 8 + Succinate | cytoplasm | 1.3.99.1 | (ERR1022389.contigs.RAST.CDS.914 or ERR1022389.contigs.RAST.CDS.1674 or ERR1022389.contigs.RAST.CDS.1269 or ERR1022389.contigs.RAST.CDS.3252 or ERR1022389.contigs.RAST.CDS.3746 or ERR1022389.contigs.RAST.CDS.1769 or ERR1022389.contigs.RAST.CDS.1967 or ERR1022389.contigs.RAST.CDS.2590 or ERR1022389.contigs.RAST.CDS.1973 or ERR1022389.contigs.RAST.CDS.1477 or ERR1022389.contigs.RAST.CDS.833 or ERR1022389.contigs.RAST.CDS.1873 or ERR1022389.contigs.RAST.CDS.220) and unknown genes | -
succinate dehydrogenase (irreversible) | Ubiquinone-8 + Succinate => Fumarate + Ubiquinol-8 | cytoplasm | 1.3.5.2 | unknown genes and (ERR1022389.contigs.RAST.CDS.220 or ERR1022389.contigs.RAST.CDS.1873 or ERR1022389.contigs.RAST.CDS.833 or ERR1022389.contigs.RAST.CDS.1477 or ERR1022389.contigs.RAST.CDS.1973 or ERR1022389.contigs.RAST.CDS.2590 or ERR1022389.contigs.RAST.CDS.1769 or ERR1022389.contigs.RAST.CDS.3746 or ERR1022389.contigs.RAST.CDS.1967 or ERR1022389.contigs.RAST.CDS.3252 or ERR1022389.contigs.RAST.CDS.1674 or ERR1022389.contigs.RAST.CDS.1269 or ERR1022389.contigs.RAST.CDS.914) and unknown genes | -
fumarate reductase | Fumarate + Ubiquinol-8 => Ubiquinone-8 + Succinate | cytoplasm | 1.3.99.1 | - | -
Fumarase | Fumarate + Water <=> L-malate | cytoplasm | 4.2.1.2 | ERR1022389.contigs.RAST.CDS.3777 or ERR1022389.contigs.RAST.CDS.3776 or ERR1022389.contigs.RAST.CDS.478 | -
malic enzyme (NAD) | L-malate + Nicotinamide adenine dinucleotide => Carbon dioxide + Nicotinamide adenine dinucleotide - reduced + Pyruvate | cytoplasm | 1.1.1.38 | ERR1022389.contigs.RAST.CDS.3901 | -

Genes: ERR1022389.contigs.RAST.CDS.3746, ERR1022389.contigs.RAST.CDS.1967, ERR1022389.contigs.RAST.CDS.1769, ERR1022389.contigs.RAST.CDS.3252, ERR1022389.contigs.RAST.CDS.1674, ERR1022389.contigs.RAST.CDS.1269, ERR1022389.contigs.RAST.CDS.914, ERR1022389.contigs.RAST.CDS.220, ERR1022389.contigs.RAST.CDS.1873, ERR1022389.contigs.RAST.CDS.833, ERR1022389.contigs.RAST.CDS.1477, ERR1022389.contigs.RAST.CDS.1973, ERR1022389.contigs.RAST.CDS.2590, ERR1022389.contigs.RAST.CDS.3777, ERR1022389.contigs.RAST.CDS.3776, ERR1022389.contigs.RAST.CDS.478, ERR1022389.contigs.RAST.CDS.3901, ERR1022389.contigs.RAST.CDS.4117, ERR1022389.contigs.RAST.CDS.3915

Subsystem: Citric acid cycle